Pathway: Two-component system - Microcystis panniformis
KEGG pathway mpk02020
Organism: Microcystis panniformis (Prokaryotes > Bacteria > Cyanobacteriota > Microcystis)
The steps and any description are KEGG's general ones. This genome's genes are matched to them by orthology.
Class: Environmental Information Processing > Signal transduction

Two-component signal transduction systems enable bacteria to sense, respond, and adapt to changes in their environment or in their intracellular state. Each two-component system consists of a sensor protein-histidine kinase (HK) and a response regulator (RR). In the prototypical two-component pathway, the sensor HK phosphorylates its own conserved His residue in response to a signal(s) in the environment. Subsequently, the phosphoryl group of HK is transferred onto a specific Asp residue on the RR. The activated RR can then effect changes in cellular physiology, often by regulating gene expression. Two-component pathways thus often enable cells to sense and respond to stimuli by inducing changes in transcription.

Interactions and regulation (reference wiring, genes placed by orthology):
- Orthophosphate is linked to VL20_1576 [phoR] (relation type not given).
- VL20_1576 [phoR] activates VL20_1577 [phoB] by phosphorylation.
- Potassium cation activates VL20_1505 [kdpD].
- Manganese is linked to VL20_2862 [manS] (relation type not given).
- VL20_2862 [manS] activates VL20_5208 [manR] by phosphorylation.
- VL20_4924 [nblS] activates VL20_4639 [nblR] by phosphorylation.
- VL20_2334 [sasA] activates VL20_4110 [rpaA] by phosphorylation.
- VL20_3216 [pilJ] activates VL20_3214 [pilH] by phosphorylation.
- VL20_3329 [cph1] activates VL20_3330 [rcp1] by phosphorylation.

Genes:
- VL20_1576: Phosphate regulon sensor protein PhoR [K07636; EC 2.7.13.3]
- VL20_1577: Phosphate regulon transcriptional regulatory protein PhoB [K07657]
- VL20_144: Phosphate ABC transporter periplasmic phosphate-binding protein PstS [K02040]
- VL20_4058: Phosphate ABC transporter periplasmic phosphate-binding protein PstS [K02040]
- VL20_4062: Phosphate ABC transporter periplasmic phosphate-binding protein PstS [K02040]
- VL20_4068: Phosphate ABC transporter periplasmic phosphate-binding protein PstS [K02040]
- VL20_4069: Phosphate ABC transporter periplasmic phosphate-binding protein PstS [K02040]
- VL20_5524: Phosphate ABC transporter periplasmic phosphate-binding protein PstS [K02040]
- VL20_6082: hypothetical protein [K02040]
- VL20_4666: peptidase S1 and S6 chymotrypsin/Hap [K04771; EC 3.4.21.107]
- VL20_1197: serine protease [K04771; EC 3.4.21.107]
- VL20_1505: Osmosensitive K+ channel histidine kinase KdpD [K07646; EC 2.7.13.3]
- VL20_6379: Potassium-transporting ATPase A chain [K01546]
- VL20_6377: Potassium-transporting ATPase B chain [K01547; EC 7.2.2.6]
- VL20_6375: Potassium-transporting ATPase C chain [K01548]
- VL20_3861: Heme A synthase cytochrome oxidase biogenesis protein Cox15-CtaA [K02259; EC 1.17.99.9]
- VL20_3858: Chromosomal replication initiator protein DnaA [K02313]
- VL20_2862: two-component sensor histidine kinase [K11520; EC 2.7.13.3]
- VL20_5208: two-component system response regulator [K11521]
- VL20_4924: Phytochrome [K07769; EC 2.7.13.3]
- VL20_4639: hypothetical protein [K11332]
- VL20_2334: Clock-associated two-component sensor histidine kinase SasA [K08479; EC 2.7.13.3]
- VL20_4110: Two-component system response regulator [K10697]
- VL20_3808: Two component Transcriptional regulator Winged helix family [K11329]
- VL20_6369: D-alanyl-D-alanine dipeptidase [K08641; EC 3.4.13.22]
- VL20_198: D-alanyl-D-alanine carboxypeptidase [K07260; EC 3.4.17.14]
- VL20_197: NADP-dependent malic enzyme [K00027; EC 1.1.1.38]
- VL20_3555: two-component sensor histidine kinase [K07678; EC 2.7.13.3]
- VL20_1481: phosphatidylcholine desaturase [K10255; EC 1.14.19.23, 1.14.19.45]
- VL20_957: Nitrogen regulatory protein P-II [K04751]
- VL20_4464: Glutamine synthetase type I [K01915; EC 6.3.1.2]
- VL20_130: Glutamine synthetase type III GlnN [K01915; EC 6.3.1.2]
- VL20_2952: 3-ketoacyl-CoA thiolase [K00626; EC 2.3.1.9]
- VL20_5952: General secretion pathway protein G [K02650]
- VL20_5955: Type IV pilin PilA [K02650]
- VL20_3215: chemotaxis protein [K03408]
- VL20_3216: Methyl-accepting chemotaxis protein [K02660]
- VL20_3214: two-component system regulatory protein [K02658]
- VL20_3329: Phytochrome two-component sensor histidine kinase [K11354; EC 2.7.13.3]
- VL20_3330: Two-component system response regulator [K11355]
- VL20_6370: two-component system regulatory protein [K11443]
- VL20_2776: transcriptional regulator Crp/Fnr [K10914]
- VL20_1551: cAMP-binding protein [K10914]
- VL20_4785: Glutaminase [K01425; EC 3.5.1.2]
- VL20_2463: Glutaminase [K01425; EC 3.5.1.2]
- VL20_449: Cytochrome d ubiquinol oxidase subunit I [K00425; EC 7.1.1.7]
- VL20_450: Cytochrome d ubiquinol oxidase subunit II [K00426; EC 7.1.1.7]
- VL20_3729: polysaccharide export protein [K01991]
- VL20_5476: Capsular polysaccharide biosynthesis [K01991]
- VL20_6129: Low molecular weight protein tyrosine phosphatase [K25307; EC 3.1.3.48]
- VL20_1254: UDP-N-acetylglucosamine 2-epimerase [K01791; EC 5.1.3.14]
